EMBL GEMs Thioalkalivibrio nitratireducens DSM 14787: Lysine biosynthesis
Organism: Thioalkalivibrio nitratireducens DSM 14787
3 reactions and 1 gene.
The model file names no subsystems; reactions are grouped by the subsystem or pathway that their identifiers have in BiGG, VMH, KEGG or MetaCyc, so a group may be only a fragment of its pathway.

- Acetyl-CoA + H2O + 2,3,4,5-Tetrahydrodipicolinate → CoA + N-Acetyl-L-2-amino-6-oxopimelate in the cytosol. L-2,3,4,5-tetrahydrodipicolinate N2-acetyltransferase (EC 2.3.1.89), encoded by WP_015257536.1.
- L-Glutamate + N-Acetyl-L-2-amino-6-oxopimelate ⇌ 2-Oxoglutarate + N6-Acetyl-LL-2,6-diaminoheptanedioate in the cytosol. E N-acetyl-L,L-diaminopimelate aminotransferase (EC 2.6.1.-), no gene assigned.
- H2O + N6-Acetyl-LL-2,6-diaminoheptanedioate ⇌ LL-2,6-Diaminoheptanedioate + Acetate in the cytosol. N-acetyl-L,L-diaminopimelate deacetylase (EC 3.5.1.47), no gene assigned.